Organism: Cucumis melo
Source: MuskmelonCyc enzyme list, placed on PMN pathways by enzyme name (computationally predicted pathway/genome database)
The source copy stores no step order; order and directions below are inferred from shared metabolites.

Reactions in order:
1. L-glutamate + H+ => 4-aminobutanoate + CO2 (EC 4.1.1.15)
   enzyme: glutamate decarboxylase A, encoded by MELO3C025078.2, MELO3C005222.2, MELO3C005223.2, MELO3C005224.2, MELO3C001938.2
2. 4-aminobutanoate + 2-oxoglutarate => succinate semialdehyde + L-glutamate (EC 2.6.1.19)
   enzyme: 4-aminobutyrate aminotransferase, encoded by MELO3C026404.2, MELO3C032518.2, MELO3C032583.2, MELO3C016238.2, MELO3C032809.2
3. succinate semialdehyde + H2O + NAD+ => succinate + NADH + 2 H+ (EC 1.2.1.24)
   enzyme: succinate semialdehyde dehydrogenase (NAD+), encoded by MELO3C019622.2
4. 2 L-glutamate + 2 oxidized ferredoxin [iron-sulfur] cluster <=> 2-oxoglutarate + L-glutamine + 2 reduced ferredoxin [iron-sulfur] cluster + 2 H+ (EC 1.4.7.1)
   enzyme: glutamate dehydrogenase (ferredoxin), encoded by MELO3C009759.2

Genes (12): MELO3C025078.2, MELO3C005222.2, MELO3C005223.2, MELO3C005224.2, MELO3C001938.2, MELO3C026404.2, MELO3C032518.2, MELO3C032583.2, MELO3C016238.2, MELO3C032809.2, MELO3C019622.2, MELO3C009759.2

The pathway described above is: GABA shunt II

Identifier: PWY-8346
Pathway class: 4-Aminobutanoate Degradation; L-glutamate Degradation
Sub-pathways: 4-aminobutanoate degradation I
Expected taxonomic range: Viridiplantae; Cyanobacteriota
